Organism: Dasyornis broadbenti. Proteins placed by automatic annotation (unreviewed entries).

Sub-pathway: (R)-noradrenaline from dopamine
Step 1 of 1: dopamine beta-monooxygenase (EC 1.14.17.1). Genes: Dbh (DASBRO_R06465, A0A7K6IAV2)
  dopamine + 2 L-ascorbate + O2 = (R)-noradrenaline + 2 monodehydro-L-ascorbate radical + H2O [RHEA:19117]

Pathway: (R)-noradrenaline biosynthesis (catecholamine biosynthesis) in Dasyornis broadbenti.
